Organism: Thiothrix nivea DSM 5205. Proteins placed by automatic annotation (unreviewed entries).

Other members. Genes: Thini_2583 (A0A656HFH7)

Pathway: nitrate reduction (assimilation) (nitrogen metabolism) in Thiothrix nivea DSM 5205.
